A KEGG organism pathway
Organism: Massilia litorea (Prokaryotes > Bacteria > Betaproteobacteria > Massilia)
Projected from a reference pathway through KEGG orthologs, so not all of it need apply to this organism.

## Reaction sequence 1
1) Pimeloyl-[acyl-carrier protein] => 8-Amino-7-oxononanoate. Pimeloyl-[acyl-carrier protein] + L-Alanine <=> 8-Amino-7-oxononanoate + Acyl-carrier protein + CO2 (R10124, EC 2.3.1.47). Catalysed by 8-amino-7-oxononanoate synthase: bioF (LPB04_05590).
2) New starting compound: Pimeloyl-CoA => 8-Amino-7-oxononanoate. Pimeloyl-CoA + L-Alanine <=> 8-Amino-7-oxononanoate + CoA + CO2 (R03210, EC 2.3.1.47). Catalysed by 8-amino-7-oxononanoate synthase: bioF.
3) 8-Amino-7-oxononanoate => 7,8-Diaminononanoate. S-Adenosyl-L-methionine + 8-Amino-7-oxononanoate <=> S-Adenosyl-4-methylthio-2-oxobutanoate + 7,8-Diaminononanoate (R03231, EC 2.6.1.62). Catalysed by adenosylmethionine---8-amino-7-oxononanoate aminotransferase: LPB04_05585.
4) 7,8-Diaminononanoate => Dethiobiotin. ATP + 7,8-Diaminononanoate + CO2 <=> ADP + Orthophosphate + Dethiobiotin (R03182, EC 6.3.3.3). Catalysed by dethiobiotin synthetase: bioD (LPB04_05595).
5) Dethiobiotin => Biotin. Dethiobiotin + Sulfur donor + 2 S-Adenosyl-L-methionine + 2 e- + 2 H+ <=> Biotin + 2 L-Methionine + 2 5'-Deoxyadenosine (R01078, EC 2.8.1.6). Catalysed by biotin synthase: bioB (LPB04_05600).

## Reaction sequence 2 (genes listed for only part of it)
1) Malonyl-[acyl-carrier protein] => Malonyl-[acp] methyl ester. S-Adenosyl-L-methionine + Malonyl-[acyl-carrier protein] <=> S-Adenosyl-L-homocysteine + Malonyl-[acp] methyl ester (R09543, EC 2.1.1.197). Catalysed by malonyl-CoA O-methyltransferase: LPB04_01385.
2) Malonyl-[acp] methyl ester => 3-Ketoglutaryl-[acp] methyl ester. Malonyl-[acp] methyl ester + Malonyl-[acyl-carrier protein] <=> 3-Ketoglutaryl-[acp] methyl ester + CO2 + Acyl-carrier protein (R10115, EC 2.3.1.179, 2.3.1.41). Catalysed by 3-oxoacyl-[acyl-carrier-protein] synthase I: LPB04_15340; 3-oxoacyl-[acyl-carrier-protein] synthase II: fabF (LPB04_14060), LPB04_15355.
3) 3-Ketoglutaryl-[acp] methyl ester => 3-Hydroxyglutaryl-[acp] methyl ester. 3-Ketoglutaryl-[acp] methyl ester + NADPH + H+ <=> 3-Hydroxyglutaryl-[acp] methyl ester + NADP+ (R10116, EC 1.1.1.100). Catalysed by 3-oxoacyl-[acyl-carrier protein] reductase: LPB04_05855, fabG (LPB04_14050), fabG (LPB04_15350).
4) 3-Hydroxyglutaryl-[acp] methyl ester => Enoylglutaryl-[acp] methyl ester. 3-Hydroxyglutaryl-[acp] methyl ester <=> Enoylglutaryl-[acp] methyl ester + H2O (R10117, EC 4.2.1.59). Catalysed by 3-hydroxyacyl-[acyl-carrier-protein] dehydratase: fabZ (LPB04_15820).
5) Enoylglutaryl-[acp] methyl ester => Glutaryl-[acp] methyl ester. Reaction R10118. No gene is listed for this step.
6) Glutaryl-[acp] methyl ester => 3-Ketopimeloyl-[acp] methyl ester. Glutaryl-[acp] methyl ester + Malonyl-[acyl-carrier protein] <=> 3-Ketopimeloyl-[acp] methyl ester + CO2 + Acyl-carrier protein (R10119, EC 2.3.1.179, 2.3.1.41). Catalysed by 3-oxoacyl-[acyl-carrier-protein] synthase I: LPB04_15340; 3-oxoacyl-[acyl-carrier-protein] synthase II: fabF, LPB04_15355.
7) 3-Ketopimeloyl-[acp] methyl ester => 3-Hydroxypimeloyl-[acp] methyl ester. 3-Ketopimeloyl-[acp] methyl ester + NADPH + H+ <=> 3-Hydroxypimeloyl-[acp] methyl ester + NADP+ (R10120, EC 1.1.1.100). Catalysed by 3-oxoacyl-[acyl-carrier protein] reductase: LPB04_05855, fabG.
8) 3-Hydroxypimeloyl-[acp] methyl ester => Enoylpimeloyl-[acp] methyl ester. 3-Hydroxypimeloyl-[acp] methyl ester <=> Enoylpimeloyl-[acp] methyl ester + H2O (R10121, EC 4.2.1.59). Catalysed by 3-hydroxyacyl-[acyl-carrier-protein] dehydratase: fabZ.
9) Enoylpimeloyl-[acp] methyl ester => Pimeloyl-[acyl-carrier protein] methyl ester. Reaction R10122. No gene is listed for this step.
10) Pimeloyl-[acyl-carrier protein] methyl ester => Pimeloyl-[acyl-carrier protein]. Reaction R09725. No gene is listed for this step.

## Further reactions
- 8-Amino-7-(carboxyamino)nonanoate => Dethiobiotin. 8-Amino-7-(carboxyamino)nonanoate + ATP <=> Dethiobiotin + ADP + Orthophosphate (R12934, EC 6.3.3.3). Catalysed by dethiobiotin synthetase: bioD.
- Biotin => Biotinyl-5'-AMP. ATP + Biotin <=> Diphosphate + Biotinyl-5'-AMP (R01074, EC 6.3.4.15). Catalysed by BirA family transcriptional regulator, biotin operon repressor / biotin---[acetyl-CoA-carboxylase] ligase: LPB04_02265.
- Biotinyl-5'-AMP => Holo-[carboxylase]. Biotinyl-5'-AMP + Apo-[carboxylase] <=> AMP + Holo-[carboxylase] (R05145, EC 6.3.4.15). Catalysed by BirA family transcriptional regulator, biotin operon repressor / biotin---[acetyl-CoA-carboxylase] ligase: LPB04_02265.

Name of this pathway: Biotin metabolism - Massilia litorea
KEGG pathway mlir00780
Class: Metabolism > Metabolism of cofactors and vitamins

Biotin (vitamin H or vitamin B7) is the essential cofactor of biotin-dependent carboxylases, such as pyruvate carboxylase and acetyl-CoA carboxylase. Mammals cannot synthesize biotin, while in bacteria, fungi, and plants it is synthesized from pimelate thioester through different pathways. In E. coli and many organisms, pimelate thioester is derived from malonyl-ACP. The pathway starts with the methylation to malonyl-ACP methyl ester, followed by the fatty acid chain elongation cycle to form pimeloyl-ACP methyl ester, which is then demethylated to form pimeloyl-ACP. Pimeloyl-ACP is converted to biotin through the final four steps in the biotin bicyclic ring assembly, which are conserved among biotin-producing organisms. In B. subtilis, biotin is derived from pimeloyl-ACP formed by oxidative cleavage of long-chain acyl-ACPs. Some bacteria synthesize biotin from pimeloyl-CoA derived from pimelate. Biotin is covalently attached to biotin-dependent carboxylase by biotin protein ligase, also known as holocarboxylase synthase in mammals, to form an active holocarboxylase. After degradation of the biotinylated carboxylase into biocytin, it is further degraded by biotinidase to release free biotin, which is recycled in holocarboxylase synthesis. Biotin is catabolized by beta-oxidation of the valeric acid side chain or oxidation of sulfur in the heterocyclic ring.

## Modules complete in this genome
- Biotin biosynthesis, pimeloyl-ACP/CoA => biotin (M00123)
